Organism: Shouchella clausii KSM-K16. Proteins placed by automatic annotation (unreviewed entries).

Sub-pathway: malonyl-CoA from acetyl-CoA
Step 1 of 1: biotin carboxylase (EC 6.3.4.14). Genes: accC (ABC2468, Q5WF57)
  N(6)-biotinyl-L-lysyl-[protein] + hydrogencarbonate + ATP = N(6)-carboxybiotinyl-L-lysyl-[protein] + ADP + phosphate + H(+) [RHEA:13501]

Pathway: malonyl-CoA biosynthesis (lipid metabolism) in Shouchella clausii KSM-K16.
